One subsystem of EMBL GEMs Brevibacterium linens BS258, a genome-scale metabolic model of Brevibacterium linens BS258: 6 reactions and 3 genes.
The model file names no subsystems; reactions are grouped by the subsystem or pathway that their identifiers have in BiGG, VMH, KEGG or MetaCyc, so a group may be only a fragment of its pathway.

reaction | equation | compartment | EC | gene rule | PMID
Mevalonate kinase  atp | ATP + R Mevalonate => ADP + H+ + R 5 Phosphomevalonate | cytosol | 2.7.1.36 | WP_052240146.1 | -
Phosphomevalonate kinase | ATP + R 5 Phosphomevalonate => ADP + R 5 Diphosphomevalonate | cytosol | 2.7.4.2 | WP_062860448.1 | -
Diphosphomevalonate decarboxylase | ATP + R 5 Diphosphomevalonate => ADP + CO2 + Isopentenyl diphosphate + Phosphate | cytosol | 4.1.1.33 | WP_062240251.1 | -
Mevalonate kinase  ctp | CTP + R Mevalonate => CDP + H+ + R 5 Phosphomevalonate | cytosol | 2.7.1.36 | WP_052240146.1 | -
Mevalonate kinase  gtp | GTP + R Mevalonate => GDP + H+ + R 5 Phosphomevalonate | cytosol | 2.7.1.36 | WP_052240146.1 | -
Mevalonate kinase  utp | UTP + R Mevalonate => H+ + UDP + R 5 Phosphomevalonate | cytosol | 2.7.1.36 | WP_052240146.1 | -

Genes: WP_062240251.1, WP_052240146.1, WP_062860448.1

Subsystem: Sterol Biosynthesis